ADP-L-glycero-beta-D-manno-heptose biosynthesis in Alcaligenes pakistanensis

Class: Nucleotide-sugar biosynthesis. Proteins placed by automatic annotation (unreviewed entries).

Sub-pathway: ADP-L-glycero-beta-D-manno-heptose from D-glycero-beta-D-manno-heptose 7-phosphate
Step 4 of 4: ADP-glyceromanno-heptose 6-epimerase (EC 5.1.3.20). Genes: rfaD (GCM10010096_05290, A0A8H9IIU5)
  ADP-D-glycero-beta-D-manno-heptose = ADP-L-glycero-beta-D-manno-heptose [RHEA:17577]
